Chromatin organisation > DNA methylation > ROS1-mediated DNA demethylation > ROS1-recruitment complex > component IDM1
Hordeum vulgare, MapMan bin assignment (PLAZA 5.0)

Identifier: 12.5.3.2.2
Parent bin: Chromatin organisation > DNA methylation > ROS1-mediated DNA demethylation > ROS1-recruitment complex

Genes assigned to this bin (2):
- Horvu_MOREX_2H01G795200
- Horvu_MOREX_2H01G453900
